Organism: Marchantia polymorpha
Source: MapMan bin assignment (MapMan store resource 538)

Component MCM2 (1):
mapoly0007s0014

Component MCM3 (1):
mapoly0001s0105

Component MCM4 (1):
mapoly0007s0227

Component MCM5 (1):
mapoly0006s0287

Component MCM6 (1):
mapoly0119s0016

Component MCM7 (1):
mapoly0075s0022

Associated component ETG1 (1):
mapoly0030s0020

Associated component BICE1 (1):
mapoly0049s0079

MapMan bin: Cell division > DNA replication > preinitiation > MCM replicative DNA helicase complex
Identifier: 13.1.1.2
Parent bin: Cell division > DNA replication > preinitiation
Child terms with annotated genes: Cell division > DNA replication > preinitiation > MCM replicative DNA helicase complex > component MCM2 (1); Cell division > DNA replication > preinitiation > MCM replicative DNA helicase complex > component MCM3 (1); Cell division > DNA replication > preinitiation > MCM replicative DNA helicase complex > component MCM4 (1); Cell division > DNA replication > preinitiation > MCM replicative DNA helicase complex > component MCM5 (1); Cell division > DNA replication > preinitiation > MCM replicative DNA helicase complex > component MCM6 (1); Cell division > DNA replication > preinitiation > MCM replicative DNA helicase complex > component MCM7 (1); Cell division > DNA replication > preinitiation > MCM replicative DNA helicase complex > associated component ETG1 (1); Cell division > DNA replication > preinitiation > MCM replicative DNA helicase complex > associated component BICE1 (1)
